Pathway: Arginine biosynthesis - Shouchella clausii
KEGG pathway bcl00220
Organism: Shouchella clausii (Prokaryotes > Bacteria > Bacilli > Shouchella)
Genes are placed on KEGG's reference pathway by orthology. The organism may not use every step.
Class: Metabolism > Amino acid metabolism

[Ornithine biosynthesis, glutamate => ornithine (module M00028, complete in this genome)]
1. L-Glutamate => N-Acetyl-L-glutamate. Acetyl-CoA + L-Glutamate <=> CoA + N-Acetyl-L-glutamate (R00259, EC 2.3.1.1). Catalysed by glutamate N-acetyltransferase / amino-acid N-acetyltransferase: argJ (ABC2557).
2. N-Acetyl-L-glutamate => N-Acetyl-L-glutamate 5-phosphate. ATP + N-Acetyl-L-glutamate <=> ADP + N-Acetyl-L-glutamate 5-phosphate (R02649, EC 2.7.2.8). Catalysed by acetylglutamate kinase: argB (ABC2556).
3. N-Acetyl-L-glutamate 5-phosphate => N-Acetyl-L-glutamate 5-semialdehyde. N-Acetyl-L-glutamate 5-semialdehyde + Orthophosphate + NADP+ <=> N-Acetyl-L-glutamate 5-phosphate + NADPH + H+ (R03443, EC 1.2.1.38). Catalysed by N-acetyl-gamma-glutamyl-phosphate reductase: argC (ABC2558).
4. N-Acetyl-L-glutamate 5-semialdehyde => N-Acetylornithine. N-Acetylornithine + 2-Oxoglutarate <=> N-Acetyl-L-glutamate 5-semialdehyde + L-Glutamate (R02283, EC 2.6.1.11). Catalysed by acetylornithine/N-succinyldiaminopimelate aminotransferase: ABC2432, argD (ABC2555).
5. N-Acetylornithine <=> L-Ornithine. N-Acetylornithine + L-Glutamate <=> L-Ornithine + N-Acetyl-L-glutamate (R02282, EC 2.3.1.35). Catalysed by glutamate N-acetyltransferase / amino-acid N-acetyltransferase: argJ.

[Arginine biosynthesis, ornithine => arginine (module M00844, complete in this genome)]
1. Carbamoyl phosphate + L-Ornithine => L-Citrulline. Carbamoyl phosphate + L-Ornithine <=> Orthophosphate + L-Citrulline (R01398, EC 2.1.3.3). Catalysed by ornithine carbamoyltransferase: argF (ABC2552).
2. L-Citrulline + L-Aspartate => N-(L-Arginino)succinate. ATP + L-Citrulline + L-Aspartate <=> AMP + Diphosphate + N-(L-Arginino)succinate (R01954, EC 6.3.4.5). Catalysed by argininosuccinate synthase: argG (ABC2737).
3. N-(L-Arginino)succinate => L-Arginine + Fumarate. N-(L-Arginino)succinate <=> Fumarate + L-Arginine (R01086, EC 4.3.2.1). Catalysed by argininosuccinate lyase: ABC1487, argH (ABC2736).

[Ornithine-ammonia cycle (module M00978, partly present)]
1. Ammonia => L-Glutamine. ATP + L-Glutamate + Ammonia <=> ADP + Orthophosphate + L-Glutamine (R00253, EC 6.3.1.2). Catalysed by glutamine synthetase: glnA (ABC2179), ABC3940.
2. L-Glutamine => Carbamoyl phosphate. 2 ATP + L-Glutamine + HCO3- + H2O <=> 2 ADP + Orthophosphate + L-Glutamate + Carbamoyl phosphate (R00575, EC 6.3.5.5). Catalysed by carbamoyl-phosphate synthase large subunit: pyrAB (ABC2333), carB (ABC2553), ABC3511; carbamoyl-phosphate synthase small subunit: pyrAA (ABC2334), carA (ABC2554).
3. Carbamoyl phosphate => L-Citrulline. Reaction R01398 (argF), as in step 1 of module M00844.
4. L-Citrulline => N-(L-Arginino)succinate. Reaction R01954 (argG), as in step 2 of module M00844.
5. N-(L-Arginino)succinate => L-Arginine. Reaction R01086 (ABC1487, argH), as in step 3 of module M00844.
6. L-Arginine => CO2 + Ammonia. Reaction R13308. No gene is listed for this step.

[Further reactions]
* L-Arginine => L-Ornithine + Urea. L-Arginine + H2O <=> L-Ornithine + Urea (R00551, EC 3.5.3.1). Catalysed by arginase: ABC1426.
* L-Glutamate <=> Ammonia. L-Glutamate + NAD+ + H2O <=> 2-Oxoglutarate + Ammonia + NADH + H+ (R00243, EC 1.4.1.2). Catalysed by glutamate dehydrogenase: gudB (ABC1862).
* L-Glutamate <=> Ammonia. L-Glutamate + NADP+ + H2O <=> 2-Oxoglutarate + Ammonia + NADPH + H+ (R00248, EC 1.4.1.4). Catalysed by glutamate dehydrogenase (NADP+): ABC3392.
* L-Arginine <=> L-Citrulline. 2 L-Arginine + 3 Reduced flavodoxin + 4 Oxygen <=> 2 L-Citrulline + 2 Nitric oxide + 3 Oxidized flavodoxin + 4 H2O (R11711, EC 1.14.14.47). Catalysed by nitric-oxide synthase, bacterial: ABC1267.
* L-Glutamine => Ammonia. L-Glutamine + H2O <=> L-Glutamate + Ammonia (R00256, EC 3.5.1.2, 6.3.5.5). Catalysed by glutaminase: ABC0329; carbamoyl-phosphate synthase large subunit: pyrAB, carB, ABC3511; carbamoyl-phosphate synthase small subunit: pyrAA, carA; phosphoribosylformylglycinamidine synthase subunit PurQ / glutaminase: purQ (ABC1029).

[Compounds on the reference map, across all species]
CO2; Ammonia; L-Glutamate; 2-Oxoglutarate; L-Aspartate; L-Arginine; L-Glutamine; L-Ornithine; Urea; Fumarate; Carbamoyl phosphate; L-Citrulline; N-Acetylornithine; N-Acetyl-L-glutamate; Urea-1-carboxylate; N-Acetyl-L-glutamate 5-semialdehyde; N-(L-Arginino)succinate; N-Acetyl-L-glutamate 5-phosphate; N-Acetyl-L-citrulline; LysW-L-glutamate; LysW-L-glutamyl 5-phosphate; LysW-L-glutamate 5-semialdehyde; LysW-L-ornithine

[Modules complete in this genome]
* Ornithine biosynthesis, glutamate => ornithine (M00028)
* Arginine biosynthesis, ornithine => arginine (M00844)

[Related pathways]
* Citrate cycle (TCA cycle); Pyrimidine metabolism; Alanine, aspartate and glutamate metabolism; Arginine and proline metabolism; D-Amino acid metabolism; Nitrogen metabolism
